L-cysteine biosynthesis in Clostridium uliginosum

Class: Amino-acid biosynthesis. Proteins placed by automatic annotation (unreviewed entries).

Sub-pathway: L-cysteine from L-serine
Step 1 of 2: serine O-acetyltransferase (EC 2.3.1.30). Genes: SAMN05421842_11458 (A0A1I1N9S1)
  L-serine + acetyl-CoA = O-acetyl-L-serine + CoA [RHEA:24560]
Step 2 of 2: cysteine synthase (EC 2.5.1.47). Genes: SAMN05421842_103138 (A0A1I1J078), SAMN05421842_11457 (A0A1I1NFW9)
  O-acetyl-L-serine + hydrogen sulfide = L-cysteine + acetate [RHEA:14829]
